One subsystem of AGORA2 Leuconostoc mesenteroides subsp mesenteroides ATCC 8293, a genome-scale metabolic model of Leuconostoc mesenteroides subsp mesenteroides ATCC 8293, version 2.01: 11 reactions and 11 genes.
Reactions are grouped by the subsystem they have in other AGORA2 strains.

reaction | equation | compartment | EC | gene rule | PMID
adenylsuccinate lyase | N6-(1,2-Dicarboxyethyl)-AMP <=> AMP + Fumarate | cytoplasm | 4.3.2.2 | purB or purB or purB or purB | -
adenylosuccinate lyase | (S)-2-[5-Amino-1-(5-phospho-D-ribosyl)imidazole-4-carboxamido]succinate <=> 5-Amino-1-(5-Phospho-D-ribosyl)imidazole-4-carboxamide + Fumarate | cytoplasm | 4.3.2.2 | purB or purB or purB or purB | -
Phosphoribosylaminoimidazolecarboxamide Formyltransferase | 10-Formyltetrahydrofolate + 5-Amino-1-(5-Phospho-D-ribosyl)imidazole-4-carboxamide <=> 5-Formamido-1-(5-phospho-D-ribosyl)imidazole-4-carboxamide + 5,6,7,8-Tetrahydrofolate | cytoplasm | 2.1.2.3 | 203120.7.723_12.peg | -
IMP Cyclohydrolase | H2O + IMP <=> 5-Formamido-1-(5-phospho-D-ribosyl)imidazole-4-carboxamide | cytoplasm | 2.1.2.3, 3.5.4.10 | 203120.7.723_12.peg | -
Glutamine Phosphoribosyldiphosphate Amidotransferase | L-glutamine + H2O + 5-Phospho-alpha-D-ribose 1-diphosphate => L-glutamate + Diphosphate + 5-Phospho-beta-D-ribosylamine | cytoplasm | 2.4.2.14 | 203120.7.720.peg | -
phosphoribosylglycinamide synthetase | ATP + Glycine + 5-Phospho-beta-D-ribosylamine => ADP + N1-(5-Phospho-D-ribosyl)glycinamide + H+ + phosphate | cytoplasm | 6.3.4.13 | 203120.7.697.peg | -
phosphoribosylglycinamide formyltransferase, irreversible | 10-Formyltetrahydrofolate + N1-(5-Phospho-D-ribosyl)glycinamide => N2-Formyl-N1-(5-phospho-D-ribosyl)glycinamide + H+ + 5,6,7,8-Tetrahydrofolate | cytoplasm | 2.1.2.2 | 203120.7.722_3.peg | -
Phosphoribosylformylglycinamidine Synthase | ATP + N2-Formyl-N1-(5-phospho-D-ribosyl)glycinamide + L-glutamine + H2O => ADP + 2-(Formamido)-N1-(5-phospho-D-ribosyl)acetamidine + L-glutamate + H+ + phosphate | cytoplasm | 6.3.5.3 | 203120.7.717_7.peg or 203120.7.718_6.peg or 203120.7.719_5.peg | -
phosphoribosylaminoimidazole synthase | ATP + 2-(Formamido)-N1-(5-phospho-D-ribosyl)acetamidine => ADP + 5-amino-1-(5-phospho-D-ribosyl)imidazole + 2 H+ + phosphate | cytoplasm | 6.3.3.1 | 203120.7.721_8.peg | -
Phosphoribosylaminoimidazole carboxylase | 5-amino-1-(5-phospho-D-ribosyl)imidazole + ATP + Bicarbonate => 5-amino-1-(5-phospho-D-ribosyl)imidazole-4-carboxylate + ADP + H+ + phosphate | cytoplasm | 4.1.1.21 | 203120.7.715_15.peg | -
phosphoribosylaminoimidazolesuccinocarboxamide synthase | 5-amino-1-(5-phospho-D-ribosyl)imidazole-4-carboxylate + L-aspartate + ATP => (S)-2-[5-Amino-1-(5-phospho-D-ribosyl)imidazole-4-carboxamido]succinate + ADP + H+ + phosphate | cytoplasm | 6.3.2.6 | 203120.7.716_10.peg | -

Genes: purB, 203120.7.723_12.peg, 203120.7.715_15.peg, 203120.7.722_3.peg, 203120.7.720.peg, 203120.7.697.peg, 203120.7.721_8.peg, 203120.7.716_10.peg, 203120.7.717_7.peg, 203120.7.718_6.peg, 203120.7.719_5.peg

Subsystem: Purine synthesis